MapMan bin: Chromatin organisation > nucleosome remodeling > SWR1 chromatin remodeling complex > methylation reader component MBD9
Species: Lactuca sativa
Database: MapMan bin assignment (PLAZA 5.0)
Identifier: 12.4.4.6
Parent bin: Chromatin organisation > nucleosome remodeling > SWR1 chromatin remodeling complex

Genes assigned to this bin (7):
- Lsat_1_v5_gn_8_157680
- Lsat_1_v5_gn_4_181301
- Lsat_1_v5_gn_4_181201
- Lsat_1_v5_gn_4_6960
- Lsat_1_v5_gn_4_182141
- Lsat_1_v5_gn_4_182161
- Lsat_1_v5_gn_8_143300
